LPS lipid A biosynthesis in Aquimonas voraii

Class: Bacterial outer membrane biogenesis. Proteins placed by automatic annotation (unreviewed entries).

Member: UDP-N-acetylglucosamine diphosphorylase (EC 2.7.7.23); glucosamine-1-phosphate N-acetyltransferase (EC 2.3.1.157). Genes: glmU (SAMN04488509_105136, A0A1G6WRR1)
  N-acetyl-alpha-D-glucosamine 1-phosphate + UTP + H(+) = UDP-N-acetyl-alpha-D-glucosamine + diphosphate [RHEA:13509]
  alpha-D-glucosamine 1-phosphate + acetyl-CoA = N-acetyl-alpha-D-glucosamine 1-phosphate + CoA + H(+) [RHEA:13725]
Member: UDP-3-O-(3-hydroxymyristoyl)glucosamine N-acyltransferase (EC 2.3.1.191). Genes: lpxD (SAMN04488509_101307, A0A1G6S5B9)
  a UDP-3-O-[(3R)-3-hydroxyacyl]-alpha-D-glucosamine + a (3R)-hydroxyacyl-[ACP] = a UDP-2-N,3-O-bis[(3R)-3-hydroxyacyl]-alpha-D-glucosamine + holo-[ACP] + H(+) [RHEA:53836]
Member: lipid-A-disaccharide synthase (EC 2.4.1.182). Genes: lpxB (SAMN04488509_101304, A0A1G6S4N8)
  a lipid X + a UDP-2-N,3-O-bis[(3R)-3-hydroxyacyl]-alpha-D-glucosamine = a lipid A disaccharide + UDP + H(+) [RHEA:67828]
